L-arginine biosynthesis in Trichodelitschia bisporula

Class: Amino-acid biosynthesis. Proteins placed by automatic annotation (unreviewed entries).

Sub-pathway: L-arginine from L-ornithine and carbamoyl phosphate
Step 3 of 3: argininosuccinate lyase (EC 4.3.2.1). Genes: EJ06DRAFT_472259 (A0A6G1I4E7)
  2-(N(omega)-L-arginino)succinate = fumarate + L-arginine [RHEA:24020]

Sub-pathway: N(2)-acetyl-L-ornithine from L-glutamate
Step 1 of 4: amino-acid N-acetyltransferase (EC 2.3.1.1). Genes: EJ06DRAFT_504361 (A0A6G1I560)
  L-glutamate + acetyl-CoA = N-acetyl-L-glutamate + CoA + H(+) [RHEA:24292]
Step 1 of 4: amino-acid N-acetyltransferase (EC 2.3.1.1); glutamate N-acetyltransferase (EC 2.3.1.35). Genes: EJ06DRAFT_518740 (A0A6G1I8J1)
  L-glutamate + acetyl-CoA = N-acetyl-L-glutamate + CoA + H(+) [RHEA:24292]
  N(2)-acetyl-L-ornithine + L-glutamate = N-acetyl-L-glutamate + L-ornithine [RHEA:15349]
Step 2 of 4: acetylglutamate kinase (EC 2.7.2.8). Genes: EJ06DRAFT_518690 (A0A6G1I7Y6)
  N-acetyl-L-glutamate + ATP = N-acetyl-L-glutamyl 5-phosphate + ADP [RHEA:14629]

Not placed at a step:
Other members. Genes: EJ06DRAFT_530181 (A0A6G1HW06), EJ06DRAFT_509615 (A0A6G1HY09)
